Organism: Solanum tuberosum
Source: MapMan bin assignment (Mercator4 v7, UniTato)

Genes assigned to this bin (1):
- Soltu.DM.06G015650

MapMan bin: Protein homeostasis > ubiquitin-proteasome system > ubiquitin-fold protein conjugation > CULLIN-based E3 ubiquitin ligase activities > CUL1-based/SCF E3 ubiquitin ligase complexes > F-BOX regulatory substrate adaptor activities > substrate adaptor *(FBL4)
Identifier: 19.2.2.12.3.3.51
Parent bin: Protein homeostasis > ubiquitin-proteasome system > ubiquitin-fold protein conjugation > CULLIN-based E3 ubiquitin ligase activities > CUL1-based/SCF E3 ubiquitin ligase complexes > F-BOX regulatory substrate adaptor activities
